Type IV secretion system in Ruminiclostridium cellulolyticum H10

Genome GCF_000022065.1 (Clostridia); 3 of 18 orthologous groups present.

- VirB4, Type IV secretion system ATPase VirB4 (COG3451): CCEL_RS13895 (WP_015926130.1, 610 aa), CCEL_RS15710 (WP_015926476.1, 610 aa)
- VirB11, Type IV secretion system ATPase VirB11/Archaellum biosynthesis ATPase ArlI/FlaI (COG0630): CCEL_RS15755 (WP_015926488.1, 495 aa)
- VirD4, Type IV secretion/DNA transfer system ATPase VirD4/TraG/TraD (COG3505): CCEL_RS13815 (WP_015926119.1, 606 aa), CCEL_RS15825 (WP_015926502.1, 762 aa)
Not found in this genome: VirB1 (COG6031), VirB2 (COG3838), VirB3 (COG3702), VirB5 (COG6032), VirB6 (COG3704), VirB7 (COG6033), VirB8 (COG3736), VirB9 (COG3504), VirB10 (COG2948), VirD2 (COG3843), VirJ (COG3946), TraF (COG4959), TrbD (COG5268), TrbF (COG3701), TrbL (COG3846)
